Sesquiterpenoid and triterpenoid biosynthesis in Leminorella richardii
Subsystem of 158841.3 (emmamglass/ProbioticsAndWomensHealth), a genome-scale metabolic model of Leminorella richardii. It holds 3 reactions and 2 genes.
The model file names no subsystems; reactions are grouped by the subsystem or pathway that their identifiers have in BiGG, VMH, KEGG or MetaCyc, so a group may be only a fragment of its pathway.
The model names genes by KEGG entries, such as mff:MFFC18_46730. These are probably homologs, not this organism's own genes.

- Supraene + H2O → 22-Hopanol in the cytosol. squalene mutase (cyclizing) (EC 4.2.1.129), encoded by mff:MFFC18_46730.
- Supraene → Diploptene in the cytosol. squalene mutase (cyclizing) (EC 5.4.99.17), encoded by mff:MFFC18_46730.
- Pentalenene + 2 NADPH + 2 O2 + 2 H+ ⇌ (1R,3aR,5aS,8aR)-1,7,7-trimethyl-1,2,3,3a,5a,6,7,8-octahydrocyclopenta[c]pentalene-4-carbaldehyde + 3 H2O + 2 NADP in the cytosol. Pentalenene,Nadph:Oxygen 13-Oxidoreductase (EC 1.14.13.133), encoded by sdv:BN159_1442.